Phosphatidylinositol signaling pathway in Zalophus californianus

Class: Signal transduction. Proteins placed by automatic annotation (unreviewed entries).

Member. Genes: INPP4B (A0A6J2DEJ8)
  1D-myo-inositol 3,4-bisphosphate + H2O = 1D-myo-inositol 3-phosphate + phosphate [RHEA:43388]
Member. Genes: INPP4A (A0A6J2F6D7)
  1D-myo-inositol 3,4-bisphosphate + H2O = 1D-myo-inositol 3-phosphate + phosphate [RHEA:43388]
  1D-myo-inositol 1,3,4-trisphosphate + H2O = 1D-myo-inositol 1,3-bisphosphate + phosphate [RHEA:43392]
Member. Genes: INPP4A (A0A6J2F6D2)
  1D-myo-inositol 1,3,4-trisphosphate + H2O = 1D-myo-inositol 1,3-bisphosphate + phosphate [RHEA:43392]
  1D-myo-inositol 3,4-bisphosphate + H2O = 1D-myo-inositol 3-phosphate + phosphate [RHEA:43388]
